A KEGG organism pathway
Organism: Hwangdonia lutea (Prokaryotes > Bacteria > Bacteroidota > Hwangdonia)
Derived from the reference map by orthology, which does not show that the pathway is active here.
Only part of this genome's gene assignments is listed here.

## Reactions
  L-Tyrosine <=> 3-(4-Hydroxyphenyl)pyruvate. L-Tyrosine + 2-Oxoglutarate <=> 3-(4-Hydroxyphenyl)pyruvate + L-Glutamate (R00734, EC 2.6.1.1, 2.6.1.9). Catalysed by aspartate aminotransferase: RNZ46_09965; histidinol-phosphate aminotransferase: hisC (RNZ46_15150).
  3-(4-Hydroxyphenyl)pyruvate => Homogentisate. 3-(4-Hydroxyphenyl)pyruvate + Oxygen <=> Homogentisate + CO2 (R02521, EC 1.13.11.27). Catalysed by 4-hydroxyphenylpyruvate dioxygenase: hppD (RNZ46_05565).
  4-Fumarylacetoacetate => Acetoacetate + Fumarate. Acetoacetate + Fumarate <=> 4-Fumarylacetoacetate + H2O (R01364, EC 3.7.1.2). Catalysed by fumarylacetoacetase: fahA (RNZ46_14195).
  5-Carboxymethyl-2-hydroxymuconate <=> 5-Carboxy-2-oxohept-3-enedioate (R04379, EC 5.3.3.10). Catalysed by 5-carboxymethyl-2-hydroxymuconate isomerase: RNZ46_16230.
  Succinate semialdehyde => Succinate. Succinate semialdehyde + NAD+ + H2O <=> Succinate + NADH + H+ (R00713, EC 1.2.1.16). Catalysed by succinate-semialdehyde dehydrogenase / glutarate-semialdehyde dehydrogenase: RNZ46_01200, RNZ46_13640.
  Succinate semialdehyde => Succinate. Succinate semialdehyde + NADP+ + H2O <=> Succinate + NADPH + H+ (R00714, EC 1.2.1.16, 1.2.1.79). Catalysed by succinate-semialdehyde dehydrogenase / glutarate-semialdehyde dehydrogenase: RNZ46_01200, RNZ46_13640.

Name of this pathway: Tyrosine metabolism - Hwangdonia lutea
KEGG pathway hws00350
Class: Metabolism > Amino acid metabolism
